One subsystem of EMBL GEMs Lysobacter enzymogenes C3, a genome-scale metabolic model of Lysobacter enzymogenes C3: 12 reactions and 14 genes.
The model file names no subsystems; reactions are grouped by the subsystem or pathway that their identifiers have in BiGG, VMH, KEGG or MetaCyc, so a group may be only a fragment of its pathway.

1. Aspartate kinase, EC 2.7.2.4
   L-Aspartate + ATP <-> 4-Phospho-L-aspartate + ADP  (cytosol)
   Genes: WP_057948507.1 or WP_082644304.1 or WP_082644336.1

2. Aspartate-semialdehyde dehydrogenase, EC 1.2.1.11
   L-Aspartate 4-semialdehyde + NADP+ + Phosphate <-> 4-Phospho-L-aspartate + H+ + NADPH  (cytosol)
   Genes: WP_057947312.1

3. L-allo-threonine dehydrogenase, EC 1.1.1.381
   L-Allo-threonine + NADP+ <-> L-2-Amino-3-oxobutanoate + H+ + NADPH  (cytosol)
   Genes: WP_057947535.1

4. Homoserine dehydrogenase (NADPH), EC 1.1.1.3
   L-Homoserine + NADP+ <-> L-Aspartate 4-semialdehyde + H+ + NADPH  (cytosol)
   Genes: WP_082644304.1 or WP_082644336.1

5. Dihydrodipicolinate synthase
   L-Aspartate 4-semialdehyde + Pyruvate -> 2,3-Dihydrodipicolinate + H+ + 2 H2O  (cytosol)
   Genes: WP_057948105.1 or WP_057948470.1

6. Dihydrodipicolinate reductase (NADPH), EC 1.3.1.26
   2,3-Dihydrodipicolinate + H+ + NADPH -> NADP+ + 2,3,4,5-Tetrahydrodipicolinate  (cytosol)
   Genes: WP_057947388.1

7. Tetrahydrodipicolinate succinylase, EC 2.3.1.117
   H2O + Succinyl-CoA + 2,3,4,5-Tetrahydrodipicolinate -> CoA + N-Succinyl-2-L-amino-6-oxoheptanedioate  (cytosol)
   Genes: WP_057948236.1

8. Succinyldiaminopimelate transaminase, EC 2.6.1.17
   2-Oxoglutarate + N-Succinyl-LL-2,6-diaminoheptanedioate <-> L-Glutamate + N-Succinyl-2-L-amino-6-oxoheptanedioate  (cytosol)
   Genes: WP_057946358.1 or WP_057949236.1 or WP_057949333.1

9. Succinyl-diaminopimelate desuccinylase, EC 3.5.1.18
   H2O + N-Succinyl-LL-2,6-diaminoheptanedioate -> LL-2,6-Diaminoheptanedioate + Succinate  (cytosol)

10. Diaminopimelate epimerase, EC 5.1.1.7
   LL-2,6-Diaminoheptanedioate <-> Meso-2,6-Diaminoheptanedioate  (cytosol)
   Genes: WP_057949128.1

11. Diaminopimelate decarboxylase, EC 4.1.1.20
   Meso-2,6-Diaminoheptanedioate + H+ -> CO2 + L-Lysine  (cytosol)
   Genes: WP_057948507.1

12. Threonine synthase, EC 4.2.3.1
   H2O + O-Phospho-L-homoserine -> Phosphate + L-Threonine  (cytosol)
   Genes: WP_057946328.1

Subsystem: Threonine and Lysine Metabolism